Nitrogen metabolism - Rhincodon typus (whale shark)
KEGG pathway rtp00910
Organism: Rhincodon typus (whale shark) (Eukaryotes > Animals > other Vertebrates > Cartilaginous fishes)
Projected from a reference pathway through KEGG orthologs, so not all of it need apply to this organism.
Class: Metabolism > Energy metabolism

[Reactions]
  Ammonia => Carbamoyl phosphate. 2 ATP + Ammonia + CO2 + H2O <=> 2 ADP + Orthophosphate + Carbamoyl phosphate (R00149, EC 6.3.4.16). Catalysed by carbamoyl-phosphate synthase (ammonia): cps1 (109937803).
  Ammonia => L-Glutamine. ATP + L-Glutamate + Ammonia <=> ADP + Orthophosphate + L-Glutamine (R00253, EC 6.3.1.2). Catalysed by glutamine synthetase: 109913773, 109915497.
  L-Glutamate <=> Ammonia. L-Glutamate + NAD+ + H2O <=> 2-Oxoglutarate + Ammonia + NADH + H+ (R00243, EC 1.4.1.3). Catalysed by glutamate dehydrogenase (NAD(P)+): glud1a (109920846).
  L-Glutamate <=> Ammonia. L-Glutamate + NADP+ + H2O <=> 2-Oxoglutarate + Ammonia + NADPH + H+ (R00248, EC 1.4.1.3). Catalysed by glutamate dehydrogenase (NAD(P)+): glud1a.
  CO2 => HCO3-. HCO3- + H+ <=> CO2 + H2O (R10092, EC 4.2.1.1). Catalysed by carbonic anhydrase: 109912431, 109917376, ca8 (109919481), ca12 (109933604), ca6 (109936196); carbonic anhydrase 4: 109914651.
